EMBL GEMs Granulicella rosea DSM 18704, a genome-scale metabolic model of Granulicella rosea DSM 18704: subsystems with one or two reactions
The model file names no subsystems; reactions are grouped by the subsystem or pathway that their identifiers have in BiGG, VMH, KEGG or MetaCyc, so a group may be only a fragment of its pathway.

Urea cycle and metabolism of amino groups
- 4-Aminobutanal + H2O + NADP+ -> 4-Aminobutanoate + 2 H+ + NADPH in the cytosol. 4-Aminobutyraldehyde:NAD+ oxidoreductase (EC 1.2.1.3), encoded by WP_089406995.1.

Aminosugars metabolism
- N-Acetyl-D-glucosamine 6-phosphate <-> N-Acetyl-D-glucosamine 1-phosphate in the cytosol. Phosphoacetylglucosamine mutase (EC 5.4.2.3), encoded by WP_089409460.1.

Vitamins & Cofactor Biosynthesis
- Acyl carrier protein + H2O -> Apoprotein + H+ + Pantetheine 4'-phosphate in the cytosol. [acyl-carrier-protein] phosphodiesterase (EC 3.1.4.14), encoded by WP_089406857.1.

Nucleotides
- DAMP + DATP <-> 2 DADP in the cytosol. Adenylate kinase (d form), encoded by WP_089409050.1.
- ATP + H+ + Sulfate -> Adenosine 5'-phosphosulfate + Diphosphate in the cytosol. Sulfate adenylyltransferase (EC 2.7.7.4), encoded by WP_089406514.1 and WP_089406515.1.

Thiamine metabolism
- 5-amino-1-(5-phospho-D-ribosyl)imidazole + 2 H+ -> 4-Amino-5-hydroxymethyl-2-methylpyrimidine + Glycolaldehyde + Phosphate in the cytosol. 4 amino 5 hydroxymethyl 2 methylpyrimidine synthetase, encoded by WP_089408312.1.

Coenzymes and prosthetic groups
- 5-amino-1-(5-phospho-D-ribosyl)imidazole + H2O -> 4-Amino-5-hydroxymethyl-2-methylpyrimidine + Glycolaldehyde + 0.5 O2 + Phosphate in the cytosol. 4 amino 5 hydroxymethyl 2 methylpyrimidine synthetase, encoded by WP_089408312.1.

Purine metabolism (De novo)
- 5-amino-1-(5-phospho-D-ribosyl)imidazole + ATP + CO2 + H2O -> 5-amino-1-(5-phospho-D-ribosyl)imidazole-4-carboxylate + ADP + 2 H+ + Phosphate in the cytosol. Phosphoribosylaminoimidazole carboxylase  ATP dependent, encoded by WP_089406829.1 and WP_089406830.1.

TCA cycle
- NAD+ + Dihydrolipoamide -> H+ + NADH + Lipoamide in the cytosol. Pyruvate dehydrogenase (dihydrolipoamide dehydrogenase) reversible (EC 1.8.1.4), encoded by WP_089406934.1 or WP_089408132.1.
- 2-Oxoglutarate + H+ + Lipoamide <-> CO2 + S Succinyldihydrolipoamide in the cytosol. Oxoglutarate dehydrogenase (lipoamide) (EC 1.2.4.2), encoded by WP_089410238.1.

Glycerolipid metabolism
- D-Glyceraldehyde + H+ + NADPH -> Glycerol + NADP+ in the cytosol. Alcohol dehydrogenase  glycerol  NADP (EC 1.1.1.72), encoded by WP_089407639.1 or WP_089409559.1.
- D-Glyceraldehyde + H2O + NAD+ -> (R)-Glycerate + 2 H+ + NADH in the cytosol. D-Glyceraldehyde dehydrogenase (EC 1.2.1.3), encoded by WP_089406995.1.

Redox Metabolism
- Hydrogen peroxide + Methanol -> Formaldehyde + 2 H2O in the cytosol. Peroxidase (multiple substrates) (EC 1.11.1.7), encoded by WP_089410027.1.
- Formaldehyde + H2O + NAD+ -> Formate + 2 H+ + NADH in the cytosol. Aldehyde dehydrogenase  formaldehyde  NAD (EC 1.2.1.46), encoded by WP_089409134.1.

Ubiquinone Biosynthesis
- 2-Demethylmenaquinone 8 + S-Adenosyl-L-methionine + H+ -> S-Adenosyl-L-homocysteine + Menaquinol 8 in the cytosol. S-adenosylmethione:2-demthylmenaquinone methyltransferase (menaquinone 8), encoded by WP_089407513.1.

ARG transport
- Ornithine [cytosol] + L-Arginine [extracellular space] <-> L-Arginine [cytosol] + Ornithine [extracellular space]. Arginine/ornithine antiporter, encoded by WP_089409544.1.

Butanoate metabolism
- NAD+ + R R 2 3 Butanediol <-> H+ + NADH + R Acetoin in the cytosol. R R  butanediol dehydrogenase (EC 1.1.1.4), encoded by WP_089408579.1.
- CO2 + H2O <-> H+ + Bicarbonate in the cytosol. HCO3 equilibration reaction (EC 4.2.1.1), encoded by WP_089406865.1 (can also be spontaneous).

Aromatic Compounds Degradation, Toluene Pathway
- O2 + Catechol -> 2-Hydroxymuconate semialdehyde in the cytosol. Catechol 2 3 dioxygenase (EC 1.13.11.2), no gene assigned.
- H2O + 2-Hydroxymuconate semialdehyde -> Formate + 2 H+ + 2-Oxopent-4-enoate in the cytosol. 2 hydroxymuconic semi aldehyde (EC 3.7.1.9), encoded by WP_089408676.1.

Transport, ABC system
- ATP [cytosol] + H2O [cytosol] + Choline sulfate [periplasm] -> ADP [cytosol] + H+ [cytosol] + Phosphate [cytosol] + Choline sulfate [cytosol]. Choline sulfate ABC transporter, no gene assigned.

Alternate Carbon and Nitrogen source, Amines and Polyamines Metabolism
- H2O + Choline sulfate -> Choline + H+ + Sulfate in the cytosol. CHOLINE-SULFATASE-RXN (EC 3.1.6.6), encoded by WP_089408950.1.

Nucleotide Metabolism
- ATP + Ammonium + UTP -> ADP + CTP + 2 H+ + Phosphate in the cytosol. CTP synthase  NH3 (EC 6.3.4.2), encoded by WP_089409695.1.
- H+ + H2O + 5-Methylcytosine <-> Ammonium + Thymine in the cytosol. 5-Methylcytosine aminohydrolase (EC 3.5.4.1), encoded by WP_089408335.1.

Membrane bioenergetics
- 4 H+ [cytosol] + 0.5 O2 [cytosol] + Menaquinol 7 [cytosol] -> H2O [cytosol] + 4 H+ [extracellular space] + Menaquinone 7 [cytosol]. Menauinol oxidase  72 protons, no gene assigned.
- H+ + NADH + Menaquinone 7 -> NAD+ + Menaquinol 7 in the cytosol. NADH dehydrogenase  Menaquinone 7  no proton, encoded by WP_089409548.1.

Secondary transporters
- 2-Dehydro-3-deoxy-D-gluconate [extracellular space] + H+ [extracellular space] <-> 2-Dehydro-3-deoxy-D-gluconate [cytosol] + H+ [cytosol]. 2-dehydro-3-deoxy-D-gluconate transport via proton symport, reversible, no gene assigned.

Riboflavin metabolism
- GTP + 3 H2O -> Formate + 2 H+ + Diphosphate + 2 5 Diamino 6 hydroxy 4 5 phosphoribosylamino pyrimidine in the cytosol. GTP cyclohydrolase II, encoded by WP_089408122.1.
- H+ + H2O + 2 5 Diamino 6 hydroxy 4 5 phosphoribosylamino pyrimidine -> 5-Amino-6-(5'-phosphoribosylamino)uracil + Ammonium in the cytosol. Diaminohydroxyphosphoribosylaminopyrimidine deaminase, encoded by WP_089410221.1.

Fatty acid activation
- ATP + CoA + Hexadecanoate (n-C16:0) -> AMP + Palmitoyl-CoA (n-C16:0CoA) + Diphosphate in the cytosol. Fatty acid  CoA ligase  hexadecanoate (EC 6.2.1.3), encoded by WP_089407984.1.

Photosynthesis
- H+ + NADP+ + 2 Reduced ferredoxin <-> NADPH + 2 Oxidized ferredoxin in the cytosol. Ferredoxin---NADP+ reductase (EC 1.18.1.2), no gene assigned.

Glycine, serine and threonine metabolism
- Glycine + H+ + Lipoylprotein -> CO2 + S Aminomethyldihydrolipoylprotein in the cytosol. Glycine-cleavage complex (EC 1.4.4.2), encoded by WP_089409010.1.

One carbon pool by folate
- 5,6,7,8-Tetrahydrofolate + S Aminomethyldihydrolipoylprotein -> 5,10-Methylenetetrahydrofolate + Ammonium + Dihydrolipolprotein in the cytosol. Glycine cleavage complex (EC 2.1.2.10), encoded by WP_089408771.1.

Glucan Metabolism
- 3 H2O + Beta-1,3/1,4-glucan (Barley, n=4, Glc beta1->3,4 Glc) -> 4 D-Glucose in the cytosol. Glucan hydrolysis by beta-1,4- and beta-1,3 glucosidase, encoded by WP_089409924.1 or WP_089409981.1 or WP_089410419.1.
- 5 H2O + Beta-1,3/1,4-glucan (Barley, n=6, Glc beta1->3,4 Glc) -> 6 D-Glucose in the cytosol. Glucan hydrolysis by beta-1,4- and beta-1,3 glucosidase, encoded by WP_089409924.1 or WP_089409981.1 or WP_089410419.1.

Glyoxylate and dicarboxylate metabolism
- Glyoxylate + H2O + NAD+ -> 2 H+ + NADH + Oxalate in the cytosol. Glyoxylate oxidase, encoded by WP_089406995.1.
- Glyoxylate + L-Serine <-> Glycine + Hydroxypyruvate in the cytosol. Serine-glyoxilate aminotransferase (EC 2.6.1.45), encoded by WP_089406735.1.

Calvin cycle/Pentose phosphate pathway
- (R)-S-Lactoylglutathione <-> Reduced glutathione + Methylglyoxal in the cytosol. Glyoxalase I; Ni-dependent (EC 4.4.1.5), encoded by WP_089410055.1.

Glutathione metabolism
- 2 Reduced glutathione + Hydrogen peroxide -> Oxidized glutathione + 2 H2O in the cytosol. Glutathione peridoxase (EC 1.11.1.9), encoded by WP_089409374.1 or WP_089409985.1.
- ATP + 2 H2O + 5-Oxoproline -> ADP + L-Glutamate + H+ + Phosphate in the cytosol. 5-Oxoproline amidohydrolase (ATP-hydrolysing) (ir) (EC 3.5.2.9), encoded by WP_089407429.1.

Other Amino Acid Metabolism
- L-Alanine + Reduced glutathione -> Cys-Gly + 5 L Glutamyl L alanine in the cytosol. G glutamyltransferase (EC 2.3.2.2), encoded by WP_089409639.1.

Citrate cycle (TCA cycle)
- Isocitrate + NAD+ <-> 2-Oxoglutarate + CO2 + NADH in the cytosol. Isocitrate dehydrogenase (NAD) (EC 1.1.1.41), encoded by WP_089406379.1.

Central Metabolism
- Myo-Inositol + NAD+ -> H+ + NADH + 2-Inosose in the cytosol. Inositol 2-dehydrogenase (EC 1.1.1.18), encoded by WP_089409545.1.

Laminarine Metabolism
- H2O + Laminaribiose -> 2 D-Glucose in the cytosol. Laminaribiase, encoded by WP_089409924.1 or WP_089409981.1.
- 14 H2O + Laminarin (n=30 repeat units, beta -1,3 glc) -> 15 Laminaribiose in the extracellular space. Laminarinase (extracellular), encoded by WP_089410419.1.

Terpenoid backbone biosynthesis
- 2-C-methyl-D-erythritol 2,4-cyclodiphosphate + NADPH -> 1-hydroxy-2-methyl-2-(E)-butenyl 4-diphosphate + H2O + NADP+ in the cytosol. 2C-methyl-D-erythritol 2,4 cyclodiphosphate dehydratase, encoded by WP_089408086.1.

1 2 Propanediol Catabolism
- CoA + NAD+ + Propanal <-> H+ + NADH + Propanoyl-CoA in the cytosol. Methylmalonate-semialdehyde dehydrogenase (propanol) (EC 1.2.1.87), encoded by WP_089406485.1.

Inositol Metabolism
- CoA + Malonate semialdehyde + NAD+ -> Acetyl-CoA + CO2 + NADH in the cytosol. Methylmalonate-semialdehyde dehydrogenase (malonic semialdehyde) (EC 1.2.1.27), encoded by WP_089406485.1.

Sugar Metabolism
- Maltoheptaose -> Maltooligosyltrehalose in the cytosol. MOTS, no gene assigned.
- H2O + Maltooligosyltrehalose -> Maltopentaose + Trehalose in the cytosol. MOTH, encoded by WP_089409295.1.

NAD Metabolism
- ATP + Deamino-NAD+ + L-Glutamine + H2O -> AMP + L-Glutamate + H+ + NAD+ + Diphosphate in the cytosol. Nicotinate-mononucleotide adenylyltransferase (EC 6.3.5.1), encoded by WP_089408542.1.
- Phosphate + N Ribosylnicotinamide C11H15N2O5 <-> H+ + Nicotinamide + Alpha-D-Ribose 1-phosphate in the cytosol. Purine nucleoside phosphorylase (EC 2.4.2.1), encoded by WP_089406951.1.

Nicotinate and nicotinamide metabolism
- H+ + Nicotinate + 5-Phospho-alpha-D-ribose 1-diphosphate -> Nicotinate D-ribonucleotide + Diphosphate in the cytosol. NAPRTase (EC 2.4.2.11), encoded by WP_089406959.1.

Other
- H+ + Ammonia <-> Ammonium in the cytosol. Ammomnium proton dissociation, spontaneous (no gene).

Biomass and maintenance functions
- ATP + H2O -> ADP + H+ + Phosphate in the cytosol. Nucleoside-triphosphatase (ATP) (EC 3.6.4.9), encoded by WP_089408253.1 or WP_089409402.1.
- ATP + H2O -> ADP + H+ + Phosphate in the cytosol. ATP maintenance requirement (EC 3.6.1.15, 3.6.1.3, 3.6.1.5), spontaneous (no gene).

Gluconeogenesis
- H+ + Pyruvate + Lipoamide -> CO2 + S-Acetyldihydrolipoamide in the cytosol. Pyruvate dehydrogenase (lipoamide) (EC 1.2.4.1), encoded by WP_089407845.1 or WP_089408132.1.
- CoA + S-Acetyldihydrolipoamide <-> Acetyl-CoA + Dihydrolipoamide in the cytosol. Pyruvate dehydrogenase (dihydrolipoamide) reversible (EC 2.3.1.12), no gene assigned.

Respiration
- ATP + Diphosphate -> ADP + Inorganic triphosphate in the cytosol. Polyphosphate kinase, encoded by WP_089407755.1 or WP_089408765.1.
- ATP + Phosphate -> ADP + Diphosphate in the cytosol. Polyphosphate kinase, encoded by WP_089408765.1.

Pyridoxine Metabolism
- 2 Hydrogen peroxide + Pyridoxamine -> 2 H2O + Ammonium + 0.5 O2 + Pyridoxal in the cytosol. Pyridoxal oxidase (EC 1.4.3.5), encoded by WP_089408113.1.

Raffinose Metabolism
- H2O + Raffinose -> D-Fructose + Melibiose in the cytosol. Raffinose hydrolyzing enzyme (EC 3.2.1.26), encoded by WP_089406922.1 or WP_089410173.1.

Alternate Carbon source
- H2O + Raffinose -> D-Fructose + Melibiose in the periplasm. Raffinose hydrolase (EC 3.2.1.26), encoded by WP_089406922.1.

Pentose and glucuronate interconversions
- ATP + D-Ribulose -> ADP + H+ + D-Ribulose 5-phosphate in the cytosol. RBK Dr (EC 2.7.1.16, 2.7.1.47), encoded by WP_089410078.1.

Fructose and mannose metabolism
- H+ [extracellular space] + L-Rhamnose [extracellular space] -> H+ [cytosol] + L-Rhamnose [cytosol]. L-rhamnose transport via proton symport, encoded by WP_089408262.1.

Alanine, aspartate and glutamate metabolism
- Pyruvate + L-Serine <-> L-Alanine + Hydroxypyruvate in the cytosol. Serine-pyruvate aminotransferase (EC 2.6.1.51), encoded by WP_089406735.1.

SUC transport
- ATP [cytosol] + H2O [cytosol] + Sucrose [extracellular space] -> ADP [cytosol] + H+ [cytosol] + Phosphate [cytosol] + Sucrose [cytosol]. Sucrose transport in via ABC transport, no gene assigned.

Phosphate and sulfur
- 4 H+ + 3 NADPH + Sulfite -> 3 H2O + Hydrogen sulfide + 3 NADP+ in the cytosol. Sulfite reductase  NADPH2 (EC 1.8.1.2), encoded by WP_089407276.1.

Cofactor and Prosthetic Group Metabolism
- Hydrogen peroxide + Reduced thioredoxin -> 2 H2O + Oxidized thioredoxin in the cytosol. Hydrogen peroxide reductase (thioredoxin) (EC 1.11.1.16), encoded by WP_089409374.1 or (WP_089407574.1 and WP_089409706.1) or (WP_089407769.1 and WP_089409706.1) or (WP_089408383.1 and WP_089409706.1).

Tryptophan metabolism
- 2-Oxoglutarate + L-Tryptophan <-> L-Glutamate + Indolepyruvate in the cytosol. Tryptophan transaminase (EC 2.6.1.27), encoded by WP_089407771.1.